# Endocytosis - Papilio xuthus (Asian swallowtail)
KEGG pathway pxu04144
Organism: Papilio xuthus (Asian swallowtail) (Eukaryotes > Animals > Insects > Lepidoptera)
Genes are placed on KEGG's reference pathway by orthology. The organism may not use every step.
Class: Cellular Processes > Transport and catabolism

## Interactions and regulation (reference wiring, genes placed by orthology)
- Key: -> activation, -| inhibition, => induced expression, =| repressed expression, --- binding, -+- dissociation, ..> indirect effect, -/- lost interaction, ... state change.
- babo phosphorylates Smox
- the complex of EndoA + Cbl --- Egfr/torso
- the complex of lqf + Eps-15 --- Egfr/torso
- Cbl group (Cbl, Nedd4, elgi, Smurf, Su(dx), 106116693 [MDM2], 106113379 [TRAF6]) ubiquitinates Egfr/torso
- Src64B phosphorylates 106124237 [CAV3]
- Vps45 --- Rbsn-5
- Rbsn-5 --- Past1
- Past1 --- Rip11
- Rip11 --- Rab11
- Vps60 --- Vps4
- Vps4 --- Vta1
- 106122897 [CHMP7] --- shrb
- shrb --- ALiX
- Chmp1 --- the complex of Vps4 + Vta1; Vps2/CHMP2B
- Hrs --- Stam
- Mvb12 --- ALiX

## Genes
- Arf51F (106124732): ADP-ribosylation factor 6 [K07941]
- 106124422: phosphatidylinositol 4-phosphate 5-kinase type-1 gamma isoform X1 [K00889; EC 2.7.1.68]
- Pld (106113480): phospholipase D2 [K01115; EC 3.1.4.4]
- shi (106117237): dynamin [K01528; EC 3.6.5.5]
- Chc (106117801): clathrin heavy chain [K04646]
- AP-2alpha (106115897): AP-2 complex subunit alpha [K11824]
- AP-2mu (106115515): AP-2 complex subunit mu [K11826]
- AP-2sigma (106120213): AP-2 complex subunit sigma [K11827]
- babo (106126297): TGF-beta receptor type-1 isoform X1 [K04674; EC 2.7.11.30]
- Smox (106124752): mothers against decapentaplegic homolog 3 [K23605]
- Egfr (106126270): epidermal growth factor receptor isoform X1 [K04361; EC 2.7.10.1]
- torso (106114513): ephrin type-A receptor 7-like isoform X1 [K05094; EC 2.7.10.1]
- Cbl (106125749): E3 ubiquitin-protein ligase CBL-B-B [K04707; EC 2.3.2.27]
- EndoA (106119471): endophilin-A isoform X1 [K11247]
- Amph (106120905): amphiphysin isoform X1 [K12562]
- lqf (106118794): epsin-2 [K12471]
- Eps-15 (106114013): epidermal growth factor receptor substrate 15-like 1 [K12472]
- Nedd4 (106114009): E3 ubiquitin-protein ligase Nedd-4-like [K10591; EC 2.3.2.26]
- 106116693: E3 ubiquitin-protein ligase Mdm2-like [K06643; EC 2.3.2.27]
- 106113379: TNF receptor-associated factor 6-like [K03175; EC 2.3.2.27]
- elgi (106125492): E3 ubiquitin-protein ligase NRDP1 isoform X1 [K11981; EC 2.3.2.27]
- Smurf (106119074): E3 ubiquitin-protein ligase SMURF2 [K04678; EC 2.3.2.26]
- Su(dx) (106127577): E3 ubiquitin-protein ligase Su(dx) [K05633; EC 2.3.2.26]
- 106126591: low density lipoprotein receptor adapter protein 1-like [K12474]
- Dab (106114422): uncharacterized protein LOC106114422 isoform X1 [K12475]
- Gprk1 (106115946): G protein-coupled receptor kinase 1 isoform X1 [K00910; EC 2.7.11.15]
- Gprk2 (106116076): G protein-coupled receptor kinase 2 [K08291; EC 2.7.11.16]
- 106117064: arrestin homolog [K04439]
- krz (106124563): beta-arrestin-1 [K04439]
- 106114577: neural Wiskott-Aldrich syndrome protein-like [K23612]
- Arp2 (106125817): actin-related protein 2 isoform X1 [K17260]
- Arp3 (106114415): actin-related protein 3 [K18584]
- Arpc1 (106121201): actin-related protein 2/3 complex subunit 1A [K05757]
- Arpc2 (106126682): actin-related protein 2/3 complex subunit 2 [K05758]
- Arpc3A (106117860): actin-related protein 2/3 complex subunit 3-like [K05756]
- Arpc4 (106117690): actin-related protein 2/3 complex subunit 4 [K05755]
- Arpc5 (106127625): actin-related protein 2/3 complex subunit 5 [K05754]
- 106114408: heat shock protein 68-like [K03283]
- Hsc70-4 (106115795): heat shock 70 kDa protein cognate 4 [K03283]
- 106117831: heat shock protein 68-like [K03283]
- 106118619: heat shock protein 68-like [K03283]
- 106118649: heat shock protein 68-like [K03283]
- 106118664: heat shock protein 68-like [K03283]
- 106122546: heat shock protein 68 [K03283]
- SWIP (106125743): WASH complex subunit 7 [K18465]
- Strump (106121318): WASH complex subunit strumpellin isoform X1 [K18464]
- 106118944: WAS protein family homolog 1-like isoform X1 [K18461]
- CCDC53 (106127788): WASH complex subunit CCDC53 [K18463]
- cpa (106114457): F-actin-capping protein subunit alpha [K10364]
- cpb (106126814): F-actin-capping protein subunit beta [K10365]
- Vps29 (106117678): vacuolar protein sorting-associated protein 29 [K18467]
- Vps26 (106125753): vacuolar protein sorting-associated protein 26B-like [K18466]
- Vps35 (106116290): vacuolar protein sorting-associated protein 35 [K18468]
- Snx3 (106116824): sorting nexin-12 [K17918]
- Usp8 (106122130): ubiquitin carboxyl-terminal hydrolase 8 isoform X1 [K11839; EC 3.4.19.12]
- 106115626: STAM-binding protein-like A [K11866; EC 3.4.19.12]
- Rab7 (106116974): ras-related protein Rab-7a [K07897; EC 3.6.5.2]
- Hrs (106118938): hepatocyte growth factor-regulated tyrosine kinase substrate [K12182]
- Stam (106125864): signal transducing adapter molecule 1 [K04705]
- TSG101 (106114321): tumor susceptibility gene 101 protein [K12183]
- Mvb12 (106117504): multivesicular body subunit 12A [K12186]
- Vps28 (106116161): vacuolar protein sorting-associated protein 28 homolog [K12184]
- Vps37B (106117642): vacuolar protein sorting-associated protein 37B [K12185]
- 106123947: vacuolar protein sorting-associated protein 37A-like [K12185]
- lsn (106120632): vacuolar-sorting protein SNF8 [K12188]
- Vps36 (106123397): vacuolar protein-sorting-associated protein 36 [K12190]
- Vps25 (106124652): vacuolar protein-sorting-associated protein 25 [K12189]
- Vps20 (106118842): charged multivesicular body protein 6-A [K12195]
- shrb (106118540): charged multivesicular body protein 4b [K12194]
- Vps24 (106116157): charged multivesicular body protein 3 [K12193]
- Vps2 (106120743): charged multivesicular body protein 2a [K12191]
- CHMP2B (106115674): charged multivesicular body protein 2b-B [K12192]
- 106122897: charged multivesicular body protein 7 isoform X1 [K15053]
- Vps4 (106122564): vacuolar protein sorting-associated protein 4A [K12196]
- Vta1 (106125124): vacuolar protein sorting-associated protein VTA1 homolog isoform X1 [K12199]
- Chmp1 (106125133): charged multivesicular body protein 1b [K12197]
- Vps60 (106115603): charged multivesicular body protein 5 [K12198]
- Ist1 (106125559): IST1 homolog isoform X1 [K19476]
- ALiX (106117772): programmed cell death 6-interacting protein [K12200]
- 106114221: maspardin-like [K19367]
- Snx1 (106114493): sorting nexin-2 [K17917]
- Snx6 (106124791): sorting nexin-32 [K17920]
- Src64B (106121419): tyrosine-protein kinase Src64B isoform X1 [K05704; EC 2.7.10.2]
- Rho1 (106114416): ras-like GTP-binding protein Rho1 isoform X1 [K04513]
- 106124237: caveolin-3-like [K12959]
- Rab5 (106127598): ras-related protein Rab-5B [K07888]
- Rbpn-5 (106119704): rab GTPase-binding effector protein 1 isoform X1 [K12480]
- Rbsn-5 (106127021): rabenosyn-5 [K12481]
- 106122523: RUN and FYVE domain-containing protein 2 isoform X1 [K12482]
- Past1 (106116689): EH domain-containing protein 1 isoform X1 [K12483]
- Vps45 (106117628): vacuolar protein sorting-associated protein 45 [K12479]
- 106115628: sorting nexin-4-like [K17919]
- Rab10 (106121154): ras-related protein Rab-10 [K07903]
- Rab8 (106119940): ras-related protein Rab-8A isoform X1 [K07901]
- Rab35 (106117854): ras-related protein Rab-35 [K07876]
- Rab11 (106115288): ras-related protein Rab-11A [K07904]
- Rip11 (106124683): rab11 family-interacting protein 2 [K12484]
- Khc (106128346): kinesin heavy chain [K10396; EC 5.6.1.3]
- nuf (106121253): rab11 family-interacting protein 4A isoform X1 [K12485]
- baz (106127142): partitioning defective 3 homolog isoform X1 [K04237]
- par-6 (106120060): partitioning defective 6 homolog beta [K06093]
- aPKC (106126756): atypical protein kinase C isoform X1 [K06069; EC 2.7.11.13]
- Cdc42 (106126386): cdc42 homolog [K04393]
- 106119403: stromal membrane-associated protein 1-like [K12486]
- Git (106128529): ARF GTPase-activating protein GIT2 isoform X1 [K12487]
- Asap (106123881): arf-GAP with SH3 domain, ANK repeat and PH domain-containing protein 1 [K12488]
- CenB1A (106115518): arf-GAP with coiled-coil, ANK repeat and PH domain-containing protein 2 [K12489]
- CenG1A (106115548): centaurin-gamma-1A-like [K12491]
- ArfGAP1 (106126131): ADP-ribosylation factor GTPase-activating protein 1-like [K12492]
- ArfGAP3 (106120560): ADP-ribosylation factor GTPase-activating protein 2 [K12493]
- Efa6 (106115805): PH and SEC7 domain-containing protein 3 isoform X1 [K12494]
- siz (106123080): IQ motif and SEC7 domain-containing protein 2 [K12495]
- step (106119115): GTP exchange factor for ARFs 1 isoform X1 [K18441]
- Sec71 (106121200): brefeldin A-inhibited guanine nucleotide-exchange protein 1 [K18442]
- garz (106116947): Golgi-specific brefeldin A-resistance guanine nucleotide exchange factor 1 isoform X1 [K18443]
- Arf79F (106115929): ADP-ribosylation factor 1 [K07937]
- Arf102F (106126721): ADP-ribosylation factor 2 [K07939]
